MAP3K8 (TPL2)-dependent MAPK1/3 activation

Organism: Rattus norvegicus
Source: Reactome R-RNO-5684264

Inferred computationally, by protein orthology, from the curated human pathway; names of forms and residue numbers follow that pathway's proteins.

Evidence (PubMed): 12832462, 21469113, 22988300, 17848581, 19414798, 22733995, 11163183, 12667451, 15485931, 15169888, 12234923, 21135874, 20606319, 21377269, 10072079, 15699325, 19933865

Parent pathway: MAP kinase activation; Interleukin-1 signaling

Steps in order:

Reaction 1: NFKB p105, TPL2 (COT) and ABIN2 form a stable complex
Equation: NFKB1(1-968) + Tpl2 (Map3k8) + TNIP2 => NFKB1:MAP3K8:TNIP2
Location: cytosol
Inhibitors (-): phospho-Nfkb1 {O-phospho-L-serine at 927, O-phospho-L-serine at 932, 3 x ubiquitinylated lysine} | 3xUb, 2xp-S-NFKB1(1-968):p-S,T-MAP3K8:TNIP2
Where:
  NFKB1:MAP3K8:TNIP2 = complex of NFKB1(1-968), Tpl2 (Map3k8), TNIP2
  3xUb, 2xp-S-NFKB1(1-968):p-S,T-MAP3K8:TNIP2 = complex of phospho-Nfkb1 {O-phospho-L-serine at 927, O-phospho-L-serine at 932, 3 x ubiquitinylated lysine}, TNIP2, p-S400,T290-MAP3K8 (Map3k8)
  p-S400,T290-MAP3K8 (Map3k8): with O-phospho-L-threonine at 290, O-phospho-L-serine at 400
Evidence (PubMed): 12832462, 9950430, 15699325, 12667451, 15169888
Followed by: step 2

Reaction 2: IKBKB phosphorylates TPL2 (MAP3K8) at Ser400
Equation: ATP + NFKB1:MAP3K8:TNIP2 => NFKB1:p-S400-MAP3K8:TNIP2 + ADP
Location: cytosol
Catalysed by: CHUK:p-S177,S181-IKBKB:IKBKG, IkappaB kinase activity (active unit: p-S177,S181-IKBKB (Ikbkb)) (EC 2.7.11.10)
Where:
  NFKB1:p-S400-MAP3K8:TNIP2 = complex of NFKB1(1-968), TNIP2, p-S400-MAP3K8 (Map3k8)
  p-S400-MAP3K8 (Map3k8): with O-phospho-L-serine at 400
  CHUK:p-S177,S181-IKBKB:IKBKG = complex of CHUK, p-S177,S181-IKBKB (Ikbkb), IKBKG
  p-S177,S181-IKBKB (Ikbkb): with O-phospho-L-serine at 177, O-phospho-L-serine at 181
Evidence (PubMed): 22988300, 15778223, 12138205, 17472361, 17709378, 16806191
Followed by: step 5

Reaction 3: IKBKB phosphorylates NFkB p105 within the NFkB p105:TPL2:ABIN2 complex
Equation: 2 ATP + NFKB1:MAP3K8:TNIP2 => p-S927,S932-NFKB1(1-968):MAP3K8:TNIP2 + 2 ADP
Location: cytosol
Catalysed by: CHUK:p-S177,S181-IKBKB:IKBKG, IkappaB kinase activity (active unit: p-S177,S181-IKBKB (Ikbkb)) (EC 2.7.11.10)
Where:
  p-S927,S932-NFKB1(1-968):MAP3K8:TNIP2 = complex of Tpl2 (Map3k8), TNIP2, phospho-Nfkb1 {O-phospho-L-serine at 927, O-phospho-L-serine at 932}
Evidence (PubMed): 12482991
Followed by: step 5

Reaction 4: MAP3K8 is phosphorylated
Equation: ATP + NFKB1:MAP3K8:TNIP2 => NFKB1:p-T290-MAP3K8:TNIP2 + ADP
Location: cytosol
Where:
  NFKB1:p-T290-MAP3K8:TNIP2 = complex of NFKB1(1-968), TNIP2, p-S400,T290-MAP3K8 (Map3k8)
Evidence (PubMed): 15778223, 22988300, 21135874, 15466476, 16806191
Followed by: step 5

Reaction 5: SCF betaTrCP1,2 binds p-NFkB p105:TPL2:ABIN2
Equation: p-S927,S932-NFKB1(1-968):p-S,T-MAP3K8:TNIP2 + SCF-beta-TrCp1,2 => SCF-beta-TrCP1,2:p-S927,S932-NFKB1:p-S,T-MAP3K8:TNIP2
Location: cytosol
Where:
  p-S927,S932-NFKB1(1-968):p-S,T-MAP3K8:TNIP2 = complex of TNIP2, phospho-Nfkb1 {O-phospho-L-serine at 927, O-phospho-L-serine at 932}, p-S400,T290-MAP3K8 (Map3k8)
  SCF-beta-TrCp1,2 = any of BTRC:CUL1:SKP1, CUL1:FBXW11:SKP1
  BTRC:CUL1:SKP1 = complex of SKP1, BTRC, CUL1
  CUL1:FBXW11:SKP1 = complex of SKP1, CUL1, FBXW11
  SCF-beta-TrCP1,2:p-S927,S932-NFKB1:p-S,T-MAP3K8:TNIP2 = complex of p-S927,S932-NFKB1(1-968):p-S,T-MAP3K8:TNIP2, SCF-beta-TrCp1,2
Evidence (PubMed): 14673179, 11158290, 12482991
Followed by: step 6

Reaction 6: SCF betaTrCP ubiquitinates NFKB p105 within p-S927, S932-NFkB p105:TPL2:ABIN2
Equation: 9 ubiquitin + SCF-beta-TrCP1,2:p-S927,S932-NFKB1:p-S,T-MAP3K8:TNIP2 => 3xUb, 2xp-S-NFKB1(1-968):p-S,T-MAP3K8:TNIP2 + SCF-beta-TrCp1,2
Location: cytosol
Catalysed by: SCF-beta-TrCP1,2:p-S927,S932-NFKB1:p-S,T-MAP3K8:TNIP2, ubiquitin-protein transferase activity (active unit: SCF-beta-TrCp1,2) (EC 6.3.2.19)
Where:
  ubiquitin = any of Uba52(1-76), Ubc(1-76), UBB(1-76), Rps27a(1-76)
Evidence (PubMed): 9535861, 14673179
Followed by: step 7

Reaction 7: 3xUb,p-S-NFkB p105:TPL2:ABIN2 dissociates due to degradation of p105
Equation: 3xUb, 2xp-S-NFKB1(1-968):p-S,T-MAP3K8:TNIP2 => 9 ubiquitin + TNIP2 + p-S400,T290-MAP3K8 (Map3k8)
Location: cytosol
Evidence (PubMed): 12832462, 22988300, 12667451, 15169888

Genes (14): Btrc, Chuk, Cul1, Fbxw11, Ikbkb, Ikbkg, Map3k8, Nfkb1, Rps27a, Skp1, Tnip2, Uba52, Ubb, Ubc